One subsystem of EMBL GEMs Leucobacter salsicius M1 8, a genome-scale metabolic model of Leucobacter salsicius M1 8: 3 reactions and 6 genes.
The model file names no subsystems; reactions are grouped by the subsystem or pathway that their identifiers have in BiGG, VMH, KEGG or MetaCyc, so a group may be only a fragment of its pathway.

- H2O + (R)-S-Lactoylglutathione → Reduced glutathione + H+ + D-Lactate in the cytosol. Hydroxyacylglutathione hydrolase (EC 3.1.2.6), encoded by WP_017792461.1 or WP_017794157.1.
- Dihydroxyacetone phosphate → Methylglyoxal + Phosphate in the cytosol. Methylglyoxal synthase (EC 4.2.3.3), encoded by WP_017792929.1 (can also be spontaneous).
- H+ + Methylglyoxal + NADPH → Acetol + NADP+ in the cytosol. Aldose reductase (methylglyoxal) (EC 1.1.1.-), encoded by WP_017793703.1 or WP_017793757.1 or WP_033349148.1.

Genes: WP_017793703.1, WP_017793757.1, WP_033349148.1, WP_017792461.1, WP_017794157.1, WP_017792929.1

Subsystem: Methylglyoxal Metabolism